L-arginine biosynthesis in Pseudomonas reidholzensis

Class: Amino-acid biosynthesis. Proteins placed by automatic annotation (unreviewed entries).

Sub-pathway: N(2)-acetyl-L-ornithine from L-glutamate
Step 1 of 4: amino-acid N-acetyltransferase (EC 2.3.1.1). Genes: argA (CCOS865_05469, A0A383S1W3)
  L-glutamate + acetyl-CoA = N-acetyl-L-glutamate + CoA + H(+) [RHEA:24292]
Step 1 of 4: amino-acid N-acetyltransferase (EC 2.3.1.1); glutamate N-acetyltransferase (EC 2.3.1.35). Genes: argJ (CCOS865_03661, A0A383RWI8)
  L-glutamate + acetyl-CoA = N-acetyl-L-glutamate + CoA + H(+) [RHEA:24292]
  N(2)-acetyl-L-ornithine + L-glutamate = N-acetyl-L-glutamate + L-ornithine [RHEA:15349]
Step 2 of 4: acetylglutamate kinase (EC 2.7.2.8). Genes: argB (CCOS865_00232, A0A383RNH4)
  N-acetyl-L-glutamate + ATP = N-acetyl-L-glutamyl 5-phosphate + ADP [RHEA:14629]
Step 3 of 4: N-acetyl-gamma-glutamyl-phosphate reductase (EC 1.2.1.38). Genes: argC (CCOS865_00597, A0A383RMY3), argC2 (CCOS865_02563, A0A383RT91)
  N-acetyl-L-glutamate 5-semialdehyde + phosphate + NADP(+) = N-acetyl-L-glutamyl 5-phosphate + NADPH + H(+) [RHEA:21588]
Step 4 of 4: acetylornithine transaminase (EC 2.6.1.11). Genes: argD (CCOS865_03732, A0A383RYJ3)
  N(2)-acetyl-L-ornithine + 2-oxoglutarate = N-acetyl-L-glutamate 5-semialdehyde + L-glutamate [RHEA:18049]

Sub-pathway: carbamoyl phosphate from bicarbonate
Step 1 of 1: carbamoyl-phosphate synthase (glutamine-hydrolyzing) (EC 6.3.5.5). Genes: carA (CCOS865_00654, A0A383RPH3)
  hydrogencarbonate + L-glutamine + 2 ATP + H2O = carbamoyl phosphate + L-glutamate + 2 ADP + phosphate + 2 H(+) [RHEA:18633]
  L-glutamine + H2O = L-glutamate + NH4(+) [RHEA:15889]
Step 1 of 1: carbamoyl-phosphate synthase (glutamine-hydrolyzing) (EC 6.3.5.5); carbamoyl-phosphate synthase (ammonia) (EC 6.3.4.16). Genes: carB (CCOS865_00653, A0A383RNE3)
  hydrogencarbonate + L-glutamine + 2 ATP + H2O = carbamoyl phosphate + L-glutamate + 2 ADP + phosphate + 2 H(+) [RHEA:18633]
  hydrogencarbonate + NH4(+) + 2 ATP = carbamoyl phosphate + 2 ADP + phosphate + 2 H(+) [RHEA:18029]

Sub-pathway: L-arginine from L-ornithine and carbamoyl phosphate
Step 2 of 3: argininosuccinate synthase (EC 6.3.4.5). Genes: argG (CCOS865_03225, A0A383RWU7)
  L-citrulline + L-aspartate + ATP = 2-(N(omega)-L-arginino)succinate + AMP + diphosphate + H(+) [RHEA:10932]
Step 3 of 3: argininosuccinate lyase (EC 4.3.2.1). Genes: argH (CCOS865_00307, A0A383RNE8)
  2-(N(omega)-L-arginino)succinate = fumarate + L-arginine [RHEA:24020]
